A KEGG organism pathway
Organism: Ziziphus jujuba (Chinese jujube) (Eukaryotes > Plants > Eudicots > Buckthorn family)
Projected from a reference pathway through KEGG orthologs, so not all of it need apply to this organism.

Reactions:
  1-Phosphatidyl-D-myo-inositol => (GlcNAc)1 (Ino-P)1. UDP-N-acetyl-D-glucosamine + 1-Phosphatidyl-D-myo-inositol <=> UDP + G00143 (R05916, EC 2.4.1.198). Catalysed by phosphatidylinositol N-acetylglucosaminyltransferase subunit C: 125420252.

Other genes on the map:
  107427145: phosphatidylinositol N-acetylglucosaminyltransferase subunit
  107429062: phosphatidylinositol N-acetylglucosaminyltransferase subunit

This pathway is Glycosylphosphatidylinositol (GPI)-anchor biosynthesis - Ziziphus jujuba (Chinese jujube).
KEGG pathway zju00563
Class: Metabolism > Glycan biosynthesis and metabolism
